RNA biosynthesis > transcriptional regulation > MYB  transcription factor superfamily > transcription factor (MYB-related)
Malus domestica, MapMan bin assignment (PLAZA 5.0)

Identifier: 15.5.2.2
Parent bin: RNA biosynthesis > transcriptional regulation > MYB  transcription factor superfamily

Genes assigned to this bin (52):
- MD03G1076200
- MD01G1036800
- MD09G1292300
- MD09G1203200
- MD15G1260000
- MD05G1341500
- MD13G1084100
- MD17G1283900
- MD06G1211700
- MD01G1014700
- MD01G1215600
- MD14G1222200
- MD00G1126800
- MD10G1075200
- MD01G1146800
- MD15G1386000
- MD12G1113900
- MD07G1147100
- MD07G1285700
- MD15G1204700
- MD10G1074400
- MD06G1104200
- MD14G1189300
- MD06G1040800
- MD05G1065500
- MD07G1061400
- MD16G1083300
- MD06G1183300
- MD15G1025600
- MD07G1213500
- MD15G1336300
- MD08G1031200
- MD06G1236500
- MD08G1198900
- MD02G1147200
- MD15G1027000
- MD07G1247900
- MD13G1002700
- MD15G1261300
- MD02G1259300
- MD11G1080800
- MD08G1030400
- MD12G1161100
- MD04G1147800
- MD02G1145800
- MD00G1169600
- MD09G1288900
- MD01G1176700
- MD16G1268900
- MD17G1184100
- MD02G1076300
- MD06G1054100
